Photosystem I in Litorilituus sediminis JCM 17549

Genome GCF_004295665.1 (Gammaproteobacteria); 1 of 17 orthologous groups present.

- Ycf3, Photosystem I assembly protein Ycf3, contains TPR repeats (COG5713): EMK97_RS14085 (WP_130603234.1, 969 aa)
Not found in this genome: PsaA (COG5701), PsaB (COG5702), PsaC (COG5703), PsaD (COG5704), PsaE (COG5705), PsaF (COG5706), PsaI (COG5707), PsaJ (COG5708), PsaK (COG5709), PsaL (COG5710), PsaM (COG5711), Ycf4 (COG5712), Ycf37 (COG5714), Ycf33 (COG5715), LHCA5 (COG5743), PsaX (COG5745)
